Cell wall polysaccharide biosynthesis in Mycobacterium fragae

Class: Cell wall biogenesis. Proteins placed by automatic annotation (unreviewed entries).

Other members. Genes: AWC06_13800 (A0A1X1UW19)
